Organism: Actinomadura citrea. Proteins placed by automatic annotation (unreviewed entries).

Sub-pathway: CO(2) and NH(3) from urea (urease route)
Step 1 of 1: urease (EC 3.5.1.5). Genes: ureB (BJ999_006643, A0A7Y9GH23), BJ999_006642 (A0A7Y9GHA9)
  urea + 2 H2O + H(+) = hydrogencarbonate + 2 NH4(+) [RHEA:20557]

Pathway: urea degradation (nitrogen metabolism) in Actinomadura citrea.
